# Secondary metabolism > terpenoids > carotenoid biosynthesis > xanthophylls > carotenoid hydroxylase activities

Organism: Brassica oleracea
Source: MapMan bin assignment (PLAZA 5.0)

Secondary metabolism > terpenoids > carotenoid biosynthesis > xanthophylls > carotenoid hydroxylase activities > carotenoid beta-ring hydroxylase (BCH) (4):
BolC1t02051H, BolC2t08089H, BolC7t45936H, BolC9t57093H

Secondary metabolism > terpenoids > carotenoid biosynthesis > xanthophylls > carotenoid hydroxylase activities > carotenoid beta-ring hydroxylase (LUT5) (1):
- BolC8t48109H

Secondary metabolism > terpenoids > carotenoid biosynthesis > xanthophylls > carotenoid hydroxylase activities > carotenoid epsilon-ring hydroxylase (LUT1) (1):
BolC6t37285H

Secondary metabolism > terpenoids > carotenoid biosynthesis > xanthophylls > carotenoid hydroxylase activities > carotenoid hydroxylase (1):
- BolC8t48268H

Identifier: 9.1.6.2.1
Parent bin: Secondary metabolism > terpenoids > carotenoid biosynthesis > xanthophylls
Child terms with annotated genes: Secondary metabolism > terpenoids > carotenoid biosynthesis > xanthophylls > carotenoid hydroxylase activities > carotenoid beta-ring hydroxylase (BCH) (4); Secondary metabolism > terpenoids > carotenoid biosynthesis > xanthophylls > carotenoid hydroxylase activities > carotenoid beta-ring hydroxylase (LUT5) (1); Secondary metabolism > terpenoids > carotenoid biosynthesis > xanthophylls > carotenoid hydroxylase activities > carotenoid epsilon-ring hydroxylase (LUT1) (1); Secondary metabolism > terpenoids > carotenoid biosynthesis > xanthophylls > carotenoid hydroxylase activities > carotenoid hydroxylase (1)
